One subsystem of 9823 (GEMsforTrophicLevels), a genome-scale metabolic model of Sus scrofa: 4 reactions and 2 genes.

1. Protoporphyrinogen Oxidase, Mitochondrial, EC 1.3.3.4
   3 O2 + 2 protoporphyrinogen IX => 6 H2O + 2 protoporphyrin  (mitochondria)
   Genes: PPOX
   Evidence: PMID 8771201

2. Ferrochelatase, Mitochondrial, EC 4.99.1.1
   Fe2+ + protoporphyrin => 2 H+ + heme  (mitochondria)
   Genes: FECH
   Evidence: PMID 7983009

3. Protoporphyrinogen Oxidase (Aerobic)
   1.5 O2 + protoporphyrinogen IX => 3 H2O + protoporphyrin  (cytosol)
   Evidence: PMID 21749716

4. Ferrochelatase, Cytosol
   Fe2+ + protoporphyrin => 2 H+ + heme  (cytosol)
   Evidence: PMID 21749716

Subsystem: Heme synthesis